Organism: Helianthus annuus
Source: SunflowerCyc enzyme list, placed on PMN pathways by enzyme name (computationally predicted pathway/genome database)

Steps:
1. 2-oxoglutarate + a [2-oxoglutarate dehydrogenase E2 protein] N6-lipoyl-L-lysine + H+ => a [2-oxoglutarate dehydrogenase E2 protein] N6-S-succinyldihydrolipoyl-L-lysine + CO2 (EC 1.2.4.2)
   enzyme: 2-oxoglutarate decarboxylase, encoded by HanXRQChr09g0241971, HanXRQChr06g0180351, HanXRQChr10g0315571
   follows step 3
2. coenzyme A + a [2-oxoglutarate dehydrogenase E2 protein] N6-S-succinyldihydrolipoyl-L-lysine => succinyl-CoA + a [2-oxoglutarate dehydrogenase E2 protein] N6-dihydrolipoyl-L-lysine (EC 2.3.1.61)
   enzyme: dihydrolipoyltranssuccinylase, encoded by HanXRQChr16g0515491, HanXRQChr13g0408681, HanXRQChr03g0076381
3. a [2-oxoglutarate dehydrogenase E2 protein] N6-dihydrolipoyl-L-lysine + NAD+ => a [2-oxoglutarate dehydrogenase E2 protein] N6-lipoyl-L-lysine + NADH + H+ (EC 1.8.1.4)
   no enzyme is linked to this step in the database

Genes (6): HanXRQChr09g0241971, HanXRQChr06g0180351, HanXRQChr10g0315571, HanXRQChr16g0515491, HanXRQChr13g0408681, HanXRQChr03g0076381

The pathway described above is: 2-oxoglutarate decarboxylation to succinyl-CoA

Identifier: PWY-5084
Synonyms: 2-oxoglutarate dehydrogenase complex; 2-ketoglutarate dehydrogenase complex; 2-oxoglutarate dehydrogenase system; 2-ketoglutarate dehydrogenase system; α-ketoglutarate dehydrogenase system
Pathway class: Respiration
Evidence in the reference record: experimental

Summary (from the reference record of this pathway):
General Information: 2-oxo acid dehydrogenase complexes convert 2-oxo acids to the corresponding acyl-CoA derivatives and produce NADH and CO2 in an irreversible reaction. Five members of this family are known at present, including the pyruvate decarboxylase complex (PDHC, see pyruvate decarboxylation to acetyl CoA), the α-ketoglutarate dehydrogenase complex (OGDHC; this pathway) and the glycine decarboxylase complex (GDHC; see photorespiration). They all function at strategic points in (usually aerobic) catabolic pathways and are subject to stringent control [PMID 9655933]. With the exception of GDHC, the 2-oxo acid dehydrogenase complexes share a common structure. They consist of three main components, namely a 2-oxo acid dehydrogenase (E1), a dihydrolipoamide acyltransferase (E2), and dihydrolipoamide dehydrogenase (E3). In mitochondria, the E1 component is a heterodimer composed of two subunits. E1, which contains a thiamin diphosphate cofactor, catalyzes the binding of the 2-oxo acid to the lipoyl group of E2, which then transfers an acyl group (the nature of the acyl group depends on the particular enzyme) to coenzyme A, forming an acyl-CoA, while reducing the lipoyl group to dihydrolipoyl. E3 then transfers the protons to NAD+, forming NADH and restoring the dihydrolipoyllysine group back to lipoyllysine. The pathway illustrated here presents the reactions catalyzed by the α-ketoglutarate dehydrogenase complex, a key enzyme of the TCA cycle II (plants and fungi). These reactions are summarized by the general reaction 2-oxoglutarate + coenzyme A + NAD+ → succinyl-CoA + CO2 + NADH.
